Nicotinate and nicotinamide metabolism - Azospirillum thermophilum
KEGG pathway azz00760
Organism: Azospirillum thermophilum (Prokaryotes > Bacteria > Alphaproteobacteria > Azospirillum)
Derived from the reference map by orthology, which does not show that the pathway is active here.
Class: Metabolism > Metabolism of cofactors and vitamins

NAD biosynthesis, aspartate => quinolinate => NAD (module M00115, partly present):
(1) L-Aspartate => Iminoaspartate. Reaction R00481 or R07410 or R07407. No gene is listed for this step.
(2) Iminoaspartate => Quinolinate. Quinolinate + 2 H2O + Orthophosphate <=> Iminoaspartate + Glycerone phosphate (R04292, EC 2.5.1.72). Catalysed by quinolinate synthase: DEW08_00645.
(3) Quinolinate => Nicotinate D-ribonucleotide. Nicotinate D-ribonucleotide + Diphosphate + CO2 <=> Quinolinate + 5-Phospho-alpha-D-ribose 1-diphosphate (R03348, EC 2.4.2.19). Catalysed by nicotinate-nucleotide pyrophosphorylase (carboxylating): DEW08_00655.
(4) Nicotinate D-ribonucleotide <=> Deamino-NAD+. ATP + Nicotinate D-ribonucleotide <=> Diphosphate + Deamino-NAD+ (R03005, EC 2.7.7.18). Catalysed by nicotinate-nucleotide adenylyltransferase: DEW08_15290.
(5) Deamino-NAD+ => NAD+. ATP + Deamino-NAD+ + Ammonia <=> AMP + Diphosphate + NAD+ (R00189, EC 6.3.1.5). Catalysed by NAD+ synthase: DEW08_15170, nadE (DEW08_22640). Alternatively: ATP + Deamino-NAD+ + L-Glutamine + H2O <=> AMP + Diphosphate + NAD+ + L-Glutamate (R00257, EC 6.3.5.1). Catalysed by NAD+ synthase (glutamine-hydrolysing): DEW08_29260.

Further reactions:
* Succinate semialdehyde => Succinate. Succinate semialdehyde + NAD+ + H2O <=> Succinate + NADH + H+ (R00713, EC 1.2.1.16). Catalysed by succinate-semialdehyde dehydrogenase / glutarate-semialdehyde dehydrogenase: DEW08_22755.
* Succinate semialdehyde => Succinate. Succinate semialdehyde + NADP+ + H2O <=> Succinate + NADPH + H+ (R00714, EC 1.2.1.16, 1.2.1.79). Catalysed by succinate-semialdehyde dehydrogenase / glutarate-semialdehyde dehydrogenase: DEW08_22755.
* Nicotinate D-ribonucleotide <=> Nicotinate. Nicotinate D-ribonucleotide + Diphosphate + ADP + Orthophosphate <=> Nicotinate + 5-Phospho-alpha-D-ribose 1-diphosphate + ATP + H2O + H+ (R01724, EC 6.3.4.21). Catalysed by nicotinate phosphoribosyltransferase: DEW08_05115.
* Nicotinate D-ribonucleotide => Nicotinate D-ribonucleoside. Nicotinate D-ribonucleotide + H2O <=> Nicotinate D-ribonucleoside + Orthophosphate (R03346, EC 3.1.3.5). Catalysed by 5'/3'-nucleotidase: DEW08_02105; 5'-nucleotidase / UDP-sugar diphosphatase: DEW08_04625, DEW08_20830.
* Nicotinate D-ribonucleoside <=> Nicotinate. Nicotinate D-ribonucleoside + Orthophosphate <=> Nicotinate + alpha-D-Ribose 1-phosphate + H+ (R02295, EC 2.4.2.1). Catalysed by purine-nucleoside phosphorylase: DEW08_28730.
* Deamino-NAD+ => Nicotinate D-ribonucleotide. Deamino-NAD+ + H2O <=> AMP + Nicotinate D-ribonucleotide (R03004, EC 3.6.1.22, 3.6.1.9). Catalysed by NAD+ diphosphatase: DEW08_15620; nucleoside triphosphate diphosphatase: DEW08_12825.
* NAD+ => Nicotinamide D-ribonucleotide. NAD+ + H2O <=> AMP + Nicotinamide D-ribonucleotide (R00103, EC 3.6.1.22, 3.6.1.9). Catalysed by NAD+ diphosphatase: DEW08_15620; nucleoside triphosphate diphosphatase: DEW08_12825.
* Nicotinamide D-ribonucleotide <=> NAD+. ATP + Nicotinamide D-ribonucleotide <=> Diphosphate + NAD+ (R00137, EC 2.7.7.18). Catalysed by nicotinate-nucleotide adenylyltransferase: DEW08_15290.
* NAD+ => NADP+. ATP + NAD+ <=> ADP + NADP+ (R00104, EC 2.7.1.23). Catalysed by NAD+ kinase: DEW08_09565.
* NAD+ => Nicotinamide. NAD+ + Histone N6-acetyl-L-lysine + H2O <=> Nicotinamide + Histone-L-lysine + O-Acetyl-ADP-ribose + H+ (R10633, EC 2.3.1.286). Catalysed by NAD-dependent protein deacetylase/lipoamidase: DEW08_17785.
* NAD+ => Nicotinamide. NAD+ + Protein N6-acetyl-L-lysine + H2O <=> Nicotinamide + Protein lysine + O-Acetyl-ADP-ribose + H+ (R10634, EC 2.3.1.286). Catalysed by NAD-dependent protein deacetylase/lipoamidase: DEW08_17785.
* NAD+ <=> NADP+. NADPH + NAD+ + H+ <=> NADP+ + NADH + H+ (R13176, EC 7.1.1.1). Catalysed by proton-translocating NAD(P)+ transhydrogenase subunit alpha: DEW08_12505, DEW08_12510; proton-translocating NAD(P)+ transhydrogenase subunit beta: DEW08_12515.
* Nicotinamide D-ribonucleotide => Nicotinate D-ribonucleotide. Nicotinamide D-ribonucleotide + H2O <=> Nicotinate D-ribonucleotide + Ammonia (R02322, EC 3.5.1.42). Catalysed by nicotinamide-nucleotide amidase: DEW08_13160.
* Nicotinamide D-ribonucleotide => Nicotinamide-beta-riboside. Nicotinamide D-ribonucleotide + H2O <=> Nicotinamide-beta-riboside + Orthophosphate (R02323, EC 3.1.3.5). Catalysed by 5'/3'-nucleotidase: DEW08_02105; 5'-nucleotidase / UDP-sugar diphosphatase: DEW08_04625, DEW08_20830.
* Nicotinamide-beta-riboside <=> Nicotinamide. Nicotinamide-beta-riboside + Orthophosphate <=> Nicotinamide + alpha-D-Ribose 1-phosphate (R02294, EC 2.4.2.1). Catalysed by purine-nucleoside phosphorylase: DEW08_28730.
